Pathway: Fatty acid degradation - Moraxella bovis
KEGG pathway mboi00071
Organism: Moraxella bovis (Prokaryotes > Bacteria > other Gammaproteobacteria > Moraxella)
Projected from a reference pathway through KEGG orthologs, so not all of it need apply to this organism.
Class: Metabolism > Lipid metabolism

## beta-Oxidation (module M00087, partly present)
1) Palmitoyl-CoA => trans-Hexadec-2-enoyl-CoA. Reaction R01279. No gene is listed for this step.
2) trans-Hexadec-2-enoyl-CoA <=> (S)-3-Hydroxyhexadecanoyl-CoA. (S)-3-Hydroxyhexadecanoyl-CoA <=> trans-Hexadec-2-enoyl-CoA + H2O (R04738, EC 4.2.1.17). Catalysed by 3-hydroxyacyl-CoA dehydrogenase / enoyl-CoA hydratase / 3-hydroxybutyryl-CoA epimerase / enoyl-CoA isomerase: DQF64_00760.
3) (S)-3-Hydroxyhexadecanoyl-CoA <=> 3-Oxopalmitoyl-CoA. (S)-3-Hydroxyhexadecanoyl-CoA + NAD+ <=> 3-Oxopalmitoyl-CoA + NADH + H+ (R04737, EC 1.1.1.35). Catalysed by 3-hydroxyacyl-CoA dehydrogenase / enoyl-CoA hydratase / 3-hydroxybutyryl-CoA epimerase / enoyl-CoA isomerase: DQF64_00760.
4) 3-Oxopalmitoyl-CoA <=> Tetradecanoyl-CoA + Acetyl-CoA. Tetradecanoyl-CoA + Acetyl-CoA <=> CoA + 3-Oxopalmitoyl-CoA (R03991, EC 2.3.1.16). Catalysed by acetyl-CoA acyltransferase: DQF64_00780.
5) Tetradecanoyl-CoA => trans-Tetradec-2-enoyl-CoA. Reaction R03990. No gene is listed for this step.
6) trans-Tetradec-2-enoyl-CoA <=> (S)-3-Hydroxytetradecanoyl-CoA. (S)-3-Hydroxytetradecanoyl-CoA <=> trans-Tetradec-2-enoyl-CoA + H2O (R04740, EC 4.2.1.17). Catalysed by 3-hydroxyacyl-CoA dehydrogenase / enoyl-CoA hydratase / 3-hydroxybutyryl-CoA epimerase / enoyl-CoA isomerase: DQF64_00760.
7) (S)-3-Hydroxytetradecanoyl-CoA <=> 3-Oxotetradecanoyl-CoA. (S)-3-Hydroxytetradecanoyl-CoA + NAD+ <=> 3-Oxotetradecanoyl-CoA + NADH (R04739, EC 1.1.1.35). Catalysed by 3-hydroxyacyl-CoA dehydrogenase / enoyl-CoA hydratase / 3-hydroxybutyryl-CoA epimerase / enoyl-CoA isomerase: DQF64_00760.
8) 3-Oxotetradecanoyl-CoA <=> Lauroyl-CoA + Acetyl-CoA. Lauroyl-CoA + Acetyl-CoA <=> CoA + 3-Oxotetradecanoyl-CoA (R03858, EC 2.3.1.16). Catalysed by acetyl-CoA acyltransferase: DQF64_00780.
9) Lauroyl-CoA => 2-trans-Dodecenoyl-CoA. Reaction R03857. No gene is listed for this step.
10) 2-trans-Dodecenoyl-CoA <=> (S)-3-Hydroxydodecanoyl-CoA. (S)-3-Hydroxydodecanoyl-CoA <=> 2-trans-Dodecenoyl-CoA + H2O (R04170, EC 4.2.1.17). Catalysed by 3-hydroxyacyl-CoA dehydrogenase / enoyl-CoA hydratase / 3-hydroxybutyryl-CoA epimerase / enoyl-CoA isomerase: DQF64_00760.
11) (S)-3-Hydroxydodecanoyl-CoA <=> 3-Oxododecanoyl-CoA. (S)-3-Hydroxydodecanoyl-CoA + NAD+ <=> 3-Oxododecanoyl-CoA + NADH + H+ (R04741, EC 1.1.1.35). Catalysed by 3-hydroxyacyl-CoA dehydrogenase / enoyl-CoA hydratase / 3-hydroxybutyryl-CoA epimerase / enoyl-CoA isomerase: DQF64_00760.
12) 3-Oxododecanoyl-CoA <=> Decanoyl-CoA + Acetyl-CoA. Decanoyl-CoA + Acetyl-CoA <=> CoA + 3-Oxododecanoyl-CoA (R04742, EC 2.3.1.16). Catalysed by acetyl-CoA acyltransferase: DQF64_00780.
13) Decanoyl-CoA => trans-Dec-2-enoyl-CoA. Reaction R04754. No gene is listed for this step.
14) trans-Dec-2-enoyl-CoA <=> (S)-Hydroxydecanoyl-CoA. (S)-Hydroxydecanoyl-CoA <=> trans-Dec-2-enoyl-CoA + H2O (R04744, EC 4.2.1.17). Catalysed by 3-hydroxyacyl-CoA dehydrogenase / enoyl-CoA hydratase / 3-hydroxybutyryl-CoA epimerase / enoyl-CoA isomerase: DQF64_00760.
15) (S)-Hydroxydecanoyl-CoA <=> 3-Oxodecanoyl-CoA. Reaction R04743. No gene is listed for this step.
16) 3-Oxodecanoyl-CoA <=> Octanoyl-CoA + Acetyl-CoA. Octanoyl-CoA + Acetyl-CoA <=> CoA + 3-Oxodecanoyl-CoA (R03778, EC 2.3.1.16). Catalysed by acetyl-CoA acyltransferase: DQF64_00780.
17) Octanoyl-CoA => trans-Oct-2-enoyl-CoA. Reaction R03777. No gene is listed for this step.
18) trans-Oct-2-enoyl-CoA <=> (S)-3-Hydroxyoctanoyl-CoA. (S)-3-Hydroxyoctanoyl-CoA <=> trans-Oct-2-enoyl-CoA + H2O (R04746, EC 4.2.1.17). Catalysed by 3-hydroxyacyl-CoA dehydrogenase / enoyl-CoA hydratase / 3-hydroxybutyryl-CoA epimerase / enoyl-CoA isomerase: DQF64_00760.
19) (S)-3-Hydroxyoctanoyl-CoA <=> 3-Oxooctanoyl-CoA. (S)-3-Hydroxyoctanoyl-CoA + NAD+ <=> 3-Oxooctanoyl-CoA + NADH + H+ (R04745, EC 1.1.1.35). Catalysed by 3-hydroxyacyl-CoA dehydrogenase / enoyl-CoA hydratase / 3-hydroxybutyryl-CoA epimerase / enoyl-CoA isomerase: DQF64_00760.
20) 3-Oxooctanoyl-CoA <=> Hexanoyl-CoA + Acetyl-CoA. Hexanoyl-CoA + Acetyl-CoA <=> CoA + 3-Oxooctanoyl-CoA (R04747, EC 2.3.1.16). Catalysed by acetyl-CoA acyltransferase: DQF64_00780.
21) Hexanoyl-CoA => trans-Hex-2-enoyl-CoA. Reaction R04751. No gene is listed for this step.
22) trans-Hex-2-enoyl-CoA <=> (S)-Hydroxyhexanoyl-CoA. (S)-Hydroxyhexanoyl-CoA <=> trans-Hex-2-enoyl-CoA + H2O (R04749, EC 4.2.1.17). Catalysed by 3-hydroxyacyl-CoA dehydrogenase / enoyl-CoA hydratase / 3-hydroxybutyryl-CoA epimerase / enoyl-CoA isomerase: DQF64_00760.
23) (S)-Hydroxyhexanoyl-CoA <=> 3-Oxohexanoyl-CoA. (S)-Hydroxyhexanoyl-CoA + NAD+ <=> 3-Oxohexanoyl-CoA + NADH + H+ (R04748, EC 1.1.1.35). Catalysed by 3-hydroxyacyl-CoA dehydrogenase / enoyl-CoA hydratase / 3-hydroxybutyryl-CoA epimerase / enoyl-CoA isomerase: DQF64_00760.
24) 3-Oxohexanoyl-CoA <=> Butanoyl-CoA + Acetyl-CoA. Acetyl-CoA + Butanoyl-CoA <=> CoA + 3-Oxohexanoyl-CoA (R01177, EC 2.3.1.16, 2.3.1.9). Catalysed by acetyl-CoA C-acetyltransferase: DQF64_07950; acetyl-CoA acyltransferase: DQF64_00780.
25) Butanoyl-CoA => Crotonoyl-CoA. Reaction R01175. No gene is listed for this step.
26) Crotonoyl-CoA <=> (S)-3-Hydroxybutanoyl-CoA. (S)-3-Hydroxybutanoyl-CoA <=> Crotonoyl-CoA + H2O (R03026, EC 4.2.1.17). Catalysed by 3-hydroxyacyl-CoA dehydrogenase / enoyl-CoA hydratase / 3-hydroxybutyryl-CoA epimerase / enoyl-CoA isomerase: DQF64_00760.
27) (S)-3-Hydroxybutanoyl-CoA <=> Acetoacetyl-CoA. (S)-3-Hydroxybutanoyl-CoA + NAD+ <=> Acetoacetyl-CoA + NADH + H+ (R01975, EC 1.1.1.35). Catalysed by 3-hydroxyacyl-CoA dehydrogenase / enoyl-CoA hydratase / 3-hydroxybutyryl-CoA epimerase / enoyl-CoA isomerase: DQF64_00760.
28) Acetoacetyl-CoA <=> Acetyl-CoA. 2 Acetyl-CoA <=> CoA + Acetoacetyl-CoA (R00238, EC 2.3.1.16, 2.3.1.9). Catalysed by acetyl-CoA C-acetyltransferase: DQF64_07950; acetyl-CoA acyltransferase: DQF64_00780.

## Further reactions
  Hexadecanoic acid <=> Palmitoyl-CoA. ATP + Hexadecanoic acid + CoA <=> AMP + Palmitoyl-CoA + Diphosphate (R01280, EC 6.2.1.3). Catalysed by long-chain-fatty-acid---CoA ligase: DQF64_01910.
  (S)-3-Hydroxybutanoyl-CoA <=> (R)-3-Hydroxybutanoyl-CoA (R03276, EC 5.1.2.3). Catalysed by 3-hydroxyacyl-CoA dehydrogenase / enoyl-CoA hydratase / 3-hydroxybutyryl-CoA epimerase / enoyl-CoA isomerase: DQF64_00760.
  cis,cis-3,6-Dodecadienoyl-CoA <=> trans,cis-Lauro-2,6-dienoyl-CoA (R04756, EC 5.3.3.8). Catalysed by 3-hydroxyacyl-CoA dehydrogenase / enoyl-CoA hydratase / 3-hydroxybutyryl-CoA epimerase / enoyl-CoA isomerase: DQF64_00760.
  Oxidized rubredoxin => Reduced rubredoxin. 2 Reduced rubredoxin + NAD+ + H+ <=> 2 Oxidized rubredoxin + NADH (R02000, EC 1.18.1.1). Catalysed by rubredoxin---NAD+ reductase: DQF64_13375.

## Modules complete in this genome
  beta-Oxidation, acyl-CoA synthesis (M00086)
